# Chromatin organisation > nucleosome remodeling > SWI/SNF chromatin remodeling complexes > plant-specific components > component LUH

Organism: Cucumis sativus L.
Source: MapMan bin assignment (PLAZA 5.0)

Genes assigned to this bin (3):
- CsaV3_3G011040
- CsaV3_2G031700
- CsaV3_1G030980

Identifier: 12.4.1.3.4
Parent bin: Chromatin organisation > nucleosome remodeling > SWI/SNF chromatin remodeling complexes > plant-specific components
